Organism: Denitrobaculum tricleocarpae. Proteins placed by automatic annotation (unreviewed entries).

Member: phenylacetate--CoA ligase (EC 6.2.1.30). Genes: paaF (FKG95_22645, A0A545TET6)
  2-phenylacetate + ATP + CoA = phenylacetyl-CoA + AMP + diphosphate [RHEA:20956]

Pathway: phenylacetate degradation (aromatic compound metabolism) in Denitrobaculum tricleocarpae.
